Organism: Vagococcus martis. Proteins placed by automatic annotation (unreviewed entries).

Sub-pathway: L-threonine from L-aspartate
Step 1 of 5: aspartate kinase (EC 2.7.2.4). Genes: BW731_00530 (A0A1V4DE17), BW731_07505 (A0A1V4DHU7)
  L-aspartate + ATP = 4-phospho-L-aspartate + ADP [RHEA:23776]
Step 2 of 5: aspartate-semialdehyde dehydrogenase (EC 1.2.1.11). Genes: asd (BW731_00535, A0A1V4DF03)
  L-aspartate 4-semialdehyde + phosphate + NADP(+) = 4-phospho-L-aspartate + NADPH + H(+) [RHEA:24284]
Step 3 of 5: homoserine dehydrogenase (EC 1.1.1.3). Genes: BW731_00525 (A0A1V4DE66)
  L-homoserine + NADP(+) = L-aspartate 4-semialdehyde + NADPH + H(+) [RHEA:15761]
Step 4 of 5: homoserine kinase (EC 2.7.1.39). Genes: thrB (BW731_00515, A0A1V4DEQ4)
  L-homoserine + ATP = O-phospho-L-homoserine + ADP + H(+) [RHEA:13985]

Pathway: L-threonine biosynthesis (amino-acid biosynthesis) in Vagococcus martis.
